# Peroxisome - Parasphaerochaeta coccoides
KEGG pathway scc04146
Organism: Parasphaerochaeta coccoides (Prokaryotes > Bacteria > Spirochaetota > Parasphaerochaeta)
Projected from a reference pathway through KEGG orthologs, so not all of it need apply to this organism.
Class: Cellular Processes > Transport and catabolism

Peroxisomes are essential organelles that play a key role in redox signalling and lipid homeostasis. They contribute to many crucial metabolic processes such as fatty acid oxidation, biosynthesis of ether lipids and free radical detoxification. The biogenesis of peroxisomes starts with the early peroxins PEX3, PEX16 and PEX19 and proceeds via several steps. The import of membrane proteins into peroxisomes needs PEX19 for recognition, targeting and insertion via docking at PEX3. Matrix proteins in the cytosol are recognized by peroxisomal targeting signals (PTS) and transported to the docking complex at the peroxisomal membrane. Peroxisomes' deficiencies lead to severe and often fatal inherited peroxisomal disorders (PD). PDs are usually classified in two groups. The first group is disorders of peroxisome biogenesis which include Zellweger syndrome, and the second group is single peroxisomal enzyme deficiencies.

Genes
- Spico_0277: Long-chain-fatty-acid--CoA ligase [K01897; EC 6.2.1.3]
- Spico_0884: Long-chain-fatty-acid--CoA ligase [K01897; EC 6.2.1.3]
- Spico_0899: Long-chain-fatty-acid--CoA ligase [K01897; EC 6.2.1.3]
- Spico_0978: Long-chain-fatty-acid--CoA ligase [K01897; EC 6.2.1.3]
- Spico_0266: Catalase [K03781; EC 1.11.1.6]
- Spico_1752: Manganese/iron superoxide dismutase [K04564; EC 1.15.1.1]
